Organism: Bos taurus
Source: TargetScanHuman 8.0
Method: default predictions from seed matches in 3' UTRs; a lower score predicts stronger repression; sites lie in this species' sequence aligned to the human 3' UTR, and genes are matched by the human symbol

Cumulative weighted context++ score -0.4 or lower (24):
- TRAF6 (TNF receptor associated factor 6)
- MIMS1 (mitochondrial inner membrane scaffold 1)
- AC012215.1
- IST1 (IST1 factor associated with ESCRT-III)
- CDKN2AIP (CDKN2A interacting protein)
- SLC10A3 (solute carrier family 10 member 3)
- DMRTB1 (DMRT like family B with proline rich C-terminal 1)
- PSMA4 (proteasome 20S subunit alpha 4)
- FBXO28 (F-box protein 28)
- IGSF1 (immunoglobulin superfamily member 1)
- ZRSR1
- NOVA1 (NOVA alternative splicing regulator 1)
- HNRNPD (heterogeneous nuclear ribonucleoprotein D)
- IRAK1 (interleukin 1 receptor associated kinase 1)
- CD3G (CD3 gamma subunit of T-cell receptor complex)
- PRRC1 (proline rich coiled-coil 1)
- USP3 (ubiquitin specific peptidase 3)
- NRAS (NRAS proto-oncogene, GTPase)
- RARB (retinoic acid receptor beta)
- FAM169A (family with sequence similarity 169 member A)
- KLF4 (KLF transcription factor 4)
- KBTBD4 (kelch repeat and BTB domain containing 4)
- ZDHHC13 (zinc finger DHHC-type palmitoyltransferase 13)
- UBE2W (ubiquitin conjugating enzyme E2 W)

Score from -0.4 to -0.2 (48):
- STC1 (stanniocalcin 1)
- ZFAND2B (zinc finger AN1-type containing 2B)
- SLAMF8 (SLAM family member 8)
- RPS15 (ribosomal protein S15)
- FMO2 (flavin containing dimethylaniline monoxygenase 2)
- SH3GL2 (SH3 domain containing GRB2 like 2, endophilin A1)
- NOTCH1 (notch receptor 1)
- BTG2 (BTG anti-proliferation factor 2)
- CASK (calcium/calmodulin dependent serine protein kinase)
- KLF7 (KLF transcription factor 7)
- TBC1D20 (TBC1 domain family member 20)
- KRTAP4-9
- CD80 (CD80 molecule)
- SPI1 (Spi-1 proto-oncogene)
- GDNF (glial cell derived neurotrophic factor)
- WWC2 (WW and C2 domain containing 2)
- SYT1 (synaptotagmin 1)
- GPR75 (G protein-coupled receptor 75)
- EIF4G2 (eukaryotic translation initiation factor 4 gamma 2)
- SMAD4 (SMAD family member 4)
- MAFF (MAF bZIP transcription factor F)
- UBXN2A (UBX domain protein 2A)
- DNPEP (aspartyl aminopeptidase)
- KCNJ6 (potassium inwardly rectifying channel subfamily J member 6)
- CD28 (CD28 molecule)
- TANC2 (tetratricopeptide repeat, ankyrin repeat and coiled-coil containing 2)
- NIPAL1 (NIPA like domain containing 1)
- LSM11 (LSM11, U7 small nuclear RNA associated)
- SNX22 (sorting nexin 22)
- REL (REL proto-oncogene, NF-kB subunit)
- ZBTB26 (zinc finger and BTB domain containing 26)
- LFNG (LFNG O-fucosylpeptide 3-beta-N-acetylglucosaminyltransferase)
- DCX (doublecortin)
- ACYP2 (acylphosphatase 2)
- APPL1 (adaptor protein, phosphotyrosine interacting with PH domain and leucine zipper 1)
- MARCHF6 (membrane associated ring-CH-type finger 6)
- PGK1 (phosphoglycerate kinase 1)
- ZNRF2 (zinc and ring finger 2)
- BCORL1 (BCL6 corepressor like 1)
- ESYT2 (extended synaptotagmin 2)
- RPA3 (replication protein A3)
- MYOCD (myocardin)
- CDKAL1 (CDK5 regulatory subunit associated protein 1 like 1)
- DCAF12 (DDB1 and CUL4 associated factor 12)
- NUMB (NUMB endocytic adaptor protein)
- STRBP (spermatid perinuclear RNA binding protein)
- DCP1A (decapping mRNA 1A)
- C16orf52

Score weaker than -0.2, or not scored (185):
DNAJC14, FZD1, KAT7, MIDEAS, TNIK, DUSP16, GNL1, RUFY1, AMN, SETD9, LIN28A, ATP5J2-PTCD1, NUFIP2, TMEM200C, TLCD2, QKI, ZNRF3, CDC14A, SACK1F, TLR4, FHL5, PER1, SMARCA5, ZNF451, EHF,
SEC23IP, HIPK3, SNX24, DYNLL2, GABPA, CRNKL1, PPP1R11, AP1AR, GINM1, TUBB6, FRYL, CAMSAP1, BRWD1, MYT1, AR, ZBTB8B, STXBP6, LTB, TASOR, ZNF532, SRRD, TM9SF2, ZFYVE1, NF2, LRRC15,
CD3D, STRN, GATA6, GARRE1, SGIP1, RUNX1T1, HOXA13, CNTFR, KPNA6, C5orf51, PTGFRN, ZNF24, SLC66A2, KIF24, PIP5K1B, STK40, C16orf72, EIF5A2, IGF2R, AC137932.1, GRK5, MARK1, RCN2, RIMS2, DENND2B,
MMP16, DDHD1, HEYL, HSPA4L, NPAS4, ZNF367, CELF2, VTI1B, BRD4, RBM3, ABL2, GRID1, SCN3B, TLCD5, BNC1, COG8, RFX7, KDM2B, SOX5, MAPT, SLCO3A1, SART3, GHITM, PRELID2, XIAP,
VPS52, PAK3, DGKG, GGA2, ZNF148, CRB3, LCP2, WASF2, PIK3CB, CUL4B, USP47, NRP2, RP11-156E8.1, USP44, ATG7, EDNRB, ROBO1, ITM2B, MED1, RNF32, SRSF12, SAMD10, MYO5A, DNAJB14, CLCN4,
CELF1, PRX, CCNJ, POLH, KCND3, PTCD1, UBXN7, LAYN, ZFP36L2, ERBB4, SRRM4, JAZF1, DNAL1, GABRB2, RP11-343C2.12, RNF4, TCF21, ESS2, KIF26B, MYBL1, UNC5D, MAGOHB, SORT1, MFHAS1, NUDT3,
TAF9B, NSD1, GPX8, ZNF652, LIN7A, NAP1L1, SMTNL2, KMT2D, PHOX2B, SLC39A1, PDF, BMPR1A, PPP1R3B, C17orf75, CD84, SLITRK3, GOSR1, GLI3, WHAMM, TP53RK, PGP, MYO6, SPRY3, NAIF1, CCDC6,
CNIH4, ZNF512B, LCOR, GSTM5, HIC2, SCN1A, IMPA2, RIPOR2, LRP2, SAMD8

microRNA family: miR-146 (seed GAGAACU)
Members: bta-miR-146a UGAGAACUGAAUUCCAUAGGUUGU; bta-miR-146b UGAGAACUGAAUUCCAUAGGCUGU
